Solute transport > channels > mechanosensitive cation channel (MCA)
Magnolia biondii, MapMan bin assignment (PLAZA 5.0)

Identifier: 24.3.6
Parent bin: Solute transport > channels

Genes assigned to this bin (2):
- MBI03_g17857_MAGBIO
- MBI08_g37820_MAGBIO
